# Phytohormone action > cytokinin > perception and signal transduction

Organism: Oryza brachyantha
Source: MapMan bin assignment (PLAZA 5.0)

Phytohormone action > cytokinin > perception and signal transduction > receptor protein (AHK) (4):
LOC102699291, OB03G39050, OB0072G10020, LOC102709125

Phytohormone action > cytokinin > perception and signal transduction > signal transducer (AHP) (5):
LOC102705841, LOC102709136, LOC102715479, LOC102719698, OB05G30760

Phytohormone action > cytokinin > perception and signal transduction > signalling pathway activator (CKI1) (1):
- OB06G14940

Phytohormone action > cytokinin > perception and signal transduction > B-type ARR response activator (6):
LOC102722403, LOC102714513, OB03G19140, LOC102700121, LOC102715448, LOC102714567

Phytohormone action > cytokinin > perception and signal transduction > A-type ARR response negative regulator (11):
LOC102700576, LOC102700849, LOC102706310, LOC102711322, LOC102712717, LOC102714824, LOC102716538, OB02G28220, OB02G32320, OB04G20920, OB07G19080

Identifier: 11.4.2
Parent bin: Phytohormone action > cytokinin
Child terms with annotated genes: Phytohormone action > cytokinin > perception and signal transduction > receptor protein (AHK) (4); Phytohormone action > cytokinin > perception and signal transduction > signal transducer (AHP) (5); Phytohormone action > cytokinin > perception and signal transduction > signalling pathway activator (CKI1) (1); Phytohormone action > cytokinin > perception and signal transduction > B-type ARR response activator (6); Phytohormone action > cytokinin > perception and signal transduction > A-type ARR response negative regulator (11)
